L-tryptophan biosynthesis in Anaerobacterium chartisolvens

Class: Amino-acid biosynthesis. Proteins placed by automatic annotation (unreviewed entries).

Sub-pathway: L-tryptophan from chorismate
Step 1 of 5: anthranilate synthase (EC 4.1.3.27). Genes: DFR58_109154 (A0A369B8Q2)
  chorismate + L-glutamine = anthranilate + pyruvate + L-glutamate + H(+) [RHEA:21732]
Step 2 of 5: anthranilate phosphoribosyltransferase (EC 2.4.2.18). Genes: trpD (DFR58_11917, A0A369AUA8)
  N-(5-phospho-beta-D-ribosyl)anthranilate + diphosphate = 5-phospho-alpha-D-ribose 1-diphosphate + anthranilate [RHEA:11768]
Step 3 of 5: phosphoribosylanthranilate isomerase (EC 5.3.1.24). Genes: trpF (DFR58_11919, A0A369AUA2)
  N-(5-phospho-beta-D-ribosyl)anthranilate = 1-(2-carboxyphenylamino)-1-deoxy-D-ribulose 5-phosphate [RHEA:21540]
Step 4 of 5: indole-3-glycerol-phosphate synthase (EC 4.1.1.48). Genes: trpC (DFR58_11918, A0A369AUS8)
  1-(2-carboxyphenylamino)-1-deoxy-D-ribulose 5-phosphate + H(+) = (1S,2R)-1-C-(indol-3-yl)glycerol 3-phosphate + CO2 + H2O [RHEA:23476]
Step 5 of 5: tryptophan synthase (EC 4.2.1.20). Genes: trpB (DFR58_11920, A0A369AV71), trpA (DFR58_11921, A0A369AZU2), trpB (DFR58_10866, A0A369B6M0), DFR58_10285 (A0A369BHH9)
  (1S,2R)-1-C-(indol-3-yl)glycerol 3-phosphate + L-serine = D-glyceraldehyde 3-phosphate + L-tryptophan + H2O [RHEA:10532]
